Carbohydrate-active enzymes of one genome, by CAZy family (locus or protein name [GenBank protein]).
Glycoside Hydrolases (GH) in 61 proteins; GlycosylTransferases (GT) in 43 proteins; Polysaccharide Lyases (PL) in 2 proteins; Carbohydrate Esterases (CE) in 5 proteins; Carbohydrate-Binding Modules (CBM) in 12 proteins

GH1
  P2G42_19525 [WIO42066.1]
  P2G42_08070 [WIO44559.1]
  P2G42_20705 [WIO42274.1]
  P2G42_18245 (AscB) [WIO41833.1]
  P2G42_14630 [WIO41190.1]
  P2G42_17380 (AscB) [WIO41677.1]
  P2G42_21920 [WIO42487.1]
  P2G42_12780 [WIO40857.1]
GH2
  P2G42_13765 [WIO41036.1]
GH3
  P2G42_09960 (NagZ) [WIO44905.1]
  P2G42_18205 (BglX) [WIO41826.1]
  P2G42_12740 [WIO40850.1]
GH4
  P2G42_00410 [WIO43190.1]
  P2G42_10590 [WIO45022.1]
  P2G42_00135 [WIO43143.1]
  P2G42_17330 [WIO41668.1]
GH8
  P2G42_24785 (BcsZ) [WIO43016.1]
  P2G42_24825 [WIO43024.1]
GH13
  P2G42_02945 (TreC) [WIO43641.1]
  P2G42_25045 [WIO43062.1]
  P2G42_11770 [WIO45244.1]
  P2G42_17085 (AmyA) [WIO41629.1]
GH20
  P2G42_17195 [WIO41645.1]
GH23
  P2G42_22165 (MltC) [WIO45601.1]
  P2G42_19920 (MltF) [WIO45568.1]
  P2G42_16140 (EmtA) [WIO41457.1]
  P2G42_04060 (SltY) [WIO43835.1]
GH23+CBM50+CBM50
  P2G42_05075 (MltD) [WIO44018.1]
GH24
  P2G42_16785 [WIO41575.1]
  P2G42_14000 [WIO41077.1]
  P2G42_13535 [WIO40994.1]
  P2G42_08440 [WIO44624.1]
GH28
  P2G42_18105 [WIO41807.1]
GH31
  P2G42_08140 [WIO44573.1]
GH32
  P2G42_21390 [WIO42395.1]
  P2G42_06685 [WIO44310.1]
GH36
  P2G42_00920 [WIO43283.1]
  P2G42_23225 [WIO42719.1]
GH37
  P2G42_16125 [WIO41454.1]
  P2G42_24725 [WIO43004.1]
GH42
  P2G42_06200 [WIO44223.1]
GH43+CBM91
  P2G42_03110 [WIO43670.1]
  P2G42_03370 [WIO43716.1]
  P2G42_18260 [WIO41835.1]
GH53
  P2G42_06195 [WIO44222.1]
GH75
  P2G42_14025 [WIO41082.1]
GH77
  P2G42_24315 (MalQ) [WIO42927.1]
GH102
  P2G42_21175 (MltA) [WIO42361.1]
GH103
  P2G42_20625 (MltB) [WIO42258.1]
GH104
  P2G42_22795 [WIO42643.1]
GH127
  P2G42_25135 [WIO43077.1]
GH186
  P2G42_09755 (MdoG) [WIO44866.1]
  P2G42_12085 [WIO45301.1]
GHnc
  P2G42_25040 [WIO43061.1]
  P2G42_13235 [WIO40935.1]
  P2G42_11030 [WIO45105.1]
  P2G42_09915 (YceG) [WIO44897.1]
GT2
  P2G42_17710 [WIO41733.1]
  P2G42_25285 [WIO43104.1]
  P2G42_17775 [WIO41745.1]
  P2G42_24795 (BcsA) [WIO43018.1]
  P2G42_05360 [WIO44064.1]
  P2G42_24845 (BcsA) [WIO43027.1]
  P2G42_24610 (ArnC) [WIO42985.1]
  P2G42_17700 [WIO41731.1]
  P2G42_25310 [WIO43109.1]
  P2G42_25325 [WIO43112.1]
  P2G42_09760 (MdoH) [WIO44867.1]
GT4
  P2G42_25300 [WIO43107.1]
  P2G42_25305 [WIO43108.1]
  P2G42_17785 [WIO41747.1]
  P2G42_25275 [WIO43102.1]
  P2G42_17705 [WIO41732.1]
  P2G42_17790 [WIO41748.1]
GT4+GT2
  P2G42_02360 [WIO43531.1]
GT5
  P2G42_24380 (GlgA) [WIO42940.1]
GT9
  P2G42_25315 [WIO43110.1]
  P2G42_25270 (RfaC) [WIO43101.1]
  P2G42_25265 (RfaF) [WIO43100.1]
  P2G42_25295 (RfaQ) [WIO43106.1]
GT19
  P2G42_04925 (LpxB) [WIO43996.1]
GT20
  P2G42_16695 (OtsA) [WIO41560.1]
GT26
  P2G42_01300 (WecG) [WIO43348.1]
GT28
  P2G42_04485 (MurG) [WIO43914.1]
GT30
  P2G42_25320 (WaaA) [WIO43111.1]
GT35
  P2G42_24320 (MalP) [WIO42928.1]
  P2G42_24375 (GlgP) [WIO42939.1]
GT51
  P2G42_23530 (MtgA) [WIO42777.1]
  P2G42_24220 (MrcA) [WIO42908.1]
  P2G42_04770 (MrcB) [WIO43967.1]
  P2G42_19675 (PbpC) [WIO42095.1]
GT56
  P2G42_01290 [WIO43346.1]
GT83
  P2G42_24595 (ArnT) [WIO42982.1]
GT111+GT8
  P2G42_17720 [WIO41735.1]
GT119
  P2G42_07255 (MrdB) [WIO44416.1]
  P2G42_04480 (FtsW) [WIO43913.1]
GT120
  P2G42_01295 (WzyE) [WIO43347.1]
GTnc
  P2G42_17795 [WIO41749.1]
PL9
  P2G42_00570 [WIO43221.1]
PL22
  P2G42_21415 [WIO42400.1]
CE4
  P2G42_09405 (PuuE) [WIO44804.1]
CE8
  P2G42_07795 [WIO44505.1]
CE9
  P2G42_07410 (NagA) [WIO44439.1]
  P2G42_23210 (NagA) [WIO42716.1]
CE11
  P2G42_04515 (LpxC) [WIO43920.1]
CBM4+GH9
  P2G42_12745 [WIO40851.1]
CBM34+GH13
  P2G42_05715 (MalZ) [WIO44132.1]
CBM48+GH13
  P2G42_24390 (GlgX) [WIO42942.1]
  P2G42_24395 (GlgB) [WIO42943.1]
CBM50
  P2G42_21850 (ActS) [WIO42474.1]
  P2G42_20905 (NlpD) [WIO42309.1]
  P2G42_16600 (MepM) [WIO41541.1]
CBM91
  P2G42_17455 (fragment) [WIO41691.1]

The entry described above is Klebsiella electrica Rd210413.